Isopentenyl diphosphate biosynthesis via DXP pathway in Vibrio tapetis subsp. tapetis

Class: Isoprenoid biosynthesis. Proteins placed by automatic annotation (unreviewed entries).

Sub-pathway: isopentenyl diphosphate from 1-deoxy-D-xylulose 5-phosphate
Step 1 of 6: 1-deoxy-D-xylulose-5-phosphate reductoisomerase (EC 1.1.1.267). Genes: dxr (VTAP4600_A2338, A0A2N8ZEG4)
  2-C-methyl-D-erythritol 4-phosphate + NADP(+) = 1-deoxy-D-xylulose 5-phosphate + NADPH + H(+) [RHEA:13717]
Step 2 of 6: 2-C-methyl-D-erythritol 4-phosphate cytidylyltransferase (EC 2.7.7.60). Genes: ispD (VTAP4600_A0086, A0A2N8Z819)
  2-C-methyl-D-erythritol 4-phosphate + CTP + H(+) = 4-CDP-2-C-methyl-D-erythritol + diphosphate [RHEA:13429]
Step 3 of 6: 4-(cytidine 5'-diphospho)-2-C-methyl-D-erythritol kinase (EC 2.7.1.148). Genes: ispE (VTAP4600_A1414, A0A2N8ZBY6)
  4-CDP-2-C-methyl-D-erythritol + ATP = 4-CDP-2-C-methyl-D-erythritol 2-phosphate + ADP + H(+) [RHEA:18437]
Step 4 of 6: 2-C-methyl-D-erythritol 2,4-cyclodiphosphate synthase (EC 4.6.1.12). Genes: ispF (VTAP4600_A0087, A0A2N8Z866)
  4-CDP-2-C-methyl-D-erythritol 2-phosphate = 2-C-methyl-D-erythritol 2,4-cyclic diphosphate + CMP [RHEA:23864]
Step 5 of 6: (E)-4-hydroxy-3-methylbut-2-enyl-diphosphate synthase (flavodoxin) (EC 1.17.7.3). Genes: ispG (VTAP4600_A2480, A0A2N8ZEX5)
  (2E)-4-hydroxy-3-methylbut-2-enyl diphosphate + oxidized [flavodoxin] + H2O + 2 H(+) = 2-C-methyl-D-erythritol 2,4-cyclic diphosphate + reduced [flavodoxin] [RHEA:43604]
Step 6 of 6: 4-hydroxy-3-methylbut-2-enyl diphosphate reductase (EC 1.17.7.4). Genes: ispH (VTAP4600_A2557, A0A2N8ZF64)
  isopentenyl diphosphate + 2 oxidized [2Fe-2S]-[ferredoxin] + H2O = (2E)-4-hydroxy-3-methylbut-2-enyl diphosphate + 2 reduced [2Fe-2S]-[ferredoxin] + 2 H(+) [RHEA:24488]
  dimethylallyl diphosphate + 2 oxidized [2Fe-2S]-[ferredoxin] + H2O = (2E)-4-hydroxy-3-methylbut-2-enyl diphosphate + 2 reduced [2Fe-2S]-[ferredoxin] + 2 H(+) [RHEA:24825]
